Glutamate and glutamine metabolism

Organism: Schizosaccharomyces pombe
Source: Reactome R-SPO-8964539; GO: obsolete L-amino acid metabolic process (GO:0170033)

Inferred computationally, by protein orthology, from the curated human pathway; names of forms and residue numbers follow that pathway's proteins.

PMID: 2205732, 1094924, 371355

Parent pathway: Amino acid and derivative metabolism

Steps, following the curated links (steps without a link are placed after those that make their inputs):

Step 1. GOT2 transaminates OA and L-Glu
Equation: Glu + OA -> 2OG + L-Asp
Location: mitochondrial matrix
Enzyme or catalyst: GOT2 dimer, L-aspartate:2-oxoglutarate transaminase activity (EC 2.6.1.1)
Where:
  Glu = L-glutamate(1-)
  OA = oxaloacetate(2-)
  2OG = 2-oxoglutarate(2-)
  L-Asp = L-aspartate(1-)
  GOT2 dimer = complex of 2 PXLP-K279-GOT2 (SPBC725.01)
  PXLP-K279-GOT2 (SPBC725.01): with N6-pyridoxal phosphate-L-lysine at 279
PMID: 4052435, 26902786, 31422819
Follows, from another pathway: PC carboxylates PYR to OA (in Gluconeogenesis); MDH2 dimer dehydrogenates MAL (in Citric acid cycle (TCA cycle))

Step 2. 2-oxoglutarate + L-ornithine => L-glutamate + L-glutamate 5-semialdehyde
Equation: L-Orn + 2OG -> Glu + L-Glu5S
Location: mitochondrial matrix
Enzyme or catalyst: OAT hexamer, L-ornithine transaminase activity (EC 2.6.1.13)
Where:
  L-Orn = L-ornithinium(1+)
  L-Glu5S = L-glutamic 5-semialdehyde zwitterion
  OAT hexamer = complex of 6 car2 {N6-pyridoxal phosphate-L-lysine at 292}
PMID: 1737786, 9514741, 6819292
Follows, from another pathway: L-citrulline(in) + L-ornithine(out) + H(+)(in) = L-citrulline(out) + L-ornithine(in) + H(+)(out) (in Urea cycle)
Followed by: step 3

Step 3. ATP + H(+) + L-glutamate + NADPH => ADP + L-glutamate 5-semialdehyde + NADP(+) + phosphate
Equation: Glu + H+ + ATP + NADPH -> L-Glu5S + NADP+ + ADP + Pi
Location: mitochondrial matrix
Enzyme or catalyst: P5CS dimers [mitochondrial inner membrane], delta1-pyrroline-5-carboxylate synthetase (NADP+) activity
Where:
  P5CS dimers = any of P5CS long isoform, dimer, P5CS short isoform, dimer
  P5CS long isoform, dimer = complex of 2 pro1(1-795)
  P5CS short isoform, dimer = complex of 2 pro1(1-793)
PMID: 10037775
Followed by: step 4

Step 4. L-glutamate + L-glutamate 5-semialdehyde => 2-oxoglutarate + L-ornithine
Equation: Glu + L-Glu5S -> L-Orn + 2OG
Location: mitochondrial matrix
Enzyme or catalyst: OAT hexamer, L-ornithine transaminase activity (EC 2.6.1.13)
PMID: 1737786
Leads on, in another pathway, to: carbamoyl phosphate + ornithine => citrulline + orthophosphate (in Urea cycle)

Step 5. glutamate + NH4+ + ATP => glutamine + ADP + orthophosphate [GLUL]
Equation: L-Glu + NH4+ + ATP -> ADP + Pi + H+ + L-Gln
Location: cytosol
Enzyme or catalyst: GLUL decamer, glutamine synthetase activity (EC 6.3.1.2)
Where:
  L-Glu = L-glutamate(1-)
  L-Gln = L-glutamine zwitterion
  GLUL decamer = complex of 10 gln1
PMID: 16267323, 18005987
Followed by: step 6

Step 6. glutamine + pyruvate => 2-oxoglutaramate + alanine
Equation: L-Gln + PYR -> 2OGA + L-Ala
Location: cytosol
Enzyme or catalyst: PXLP-KYAT1 dimer, L-glutamine:pyruvate transaminase activity (EC 2.6.1.15)
Where:
  PYR = pyruvate
  2OGA = 2-oxoglutaramate
  L-Ala = L-alanine zwitterion
  PXLP-KYAT1 dimer = complex of 2 PXLP-K247-KYAT1 (SPAC6B12.04c)
  PXLP-K247-KYAT1 (SPAC6B12.04c): with N6-pyridoxal phosphate-L-lysine at 247
PMID: 7883047, 8294935, 15364907, 19338303

Step 7. (S)-1-pyrroline-5-carboxylate + NADPH + H+ => L-Pro + NADP+
Equation: 2 H+ + NADPH + 1PYR-5COOH -> NADP+ + L-Pro
Location: cytosol
Enzyme or catalyst: PYCR3 decamer, pyrroline-5-carboxylate reductase activity (EC 1.5.1.2)
Where:
  1PYR-5COOH = (S)-1-pyrroline-5-carboxylate
  L-Pro = L-proline zwitterion
  PYCR3 decamer = complex of 10 pro3(2-274)
PMID: 23024808, 2722838

Step 8. PYCR2 decamer reduces (S)-1-pyrroline-5-carboxylate to L-Pro
Equation: 2 H+ + NADPH + 1PYR-5COOH -> NADP+ + L-Pro
Location: cytosol
Enzyme or catalyst: PYCR2 decamer, pyrroline-5-carboxylate reductase activity (EC 1.5.1.2)
Where:
  PYCR2 decamer = complex of 10 pro3(2-320)
PMID: 9514741, 23024808, 2722838, 25865492

Step 9. PYCR1 decamer reduces (S)-1-pyrroline-5-carboxylate to L-Pro
Equation: 2 H+ + NADH + 1PYR-5COOH -> NAD + L-Pro
Location: mitochondrial matrix
Enzyme or catalyst: PYCR1 decamer, pyrroline-5-carboxylate reductase activity (EC 1.5.1.2)
Where:
  PYCR1 decamer = complex of 10 pro3(2-319)
PMID: 19648921, 23024808, 16730026

Genes (6): SPAC6B12.04c, SPBC725.01, car2, gln1, pro1, pro3